Pathway: Starch and sucrose metabolism - Streptomyces nigrescens
KEGG pathway snig00500
Organism: Streptomyces nigrescens (Prokaryotes > Bacteria > Actinomycetota > Streptomyces)
Projected from a reference pathway through KEGG orthologs, so not all of it need apply to this organism.
Class: Metabolism > Carbohydrate metabolism

Trehalose biosynthesis, D-glucose-1P => trehalose (module M00565, partly present):
1) D-Glucose 1-phosphate => ADP-glucose. Reaction R00948. No gene is listed for this step.
2) ADP-glucose => Amylose. Reaction R02421. No gene is listed for this step.
3) Amylose <=> Starch (R02110, EC 2.4.1.18). Catalysed by 1,4-alpha-glucan branching enzyme: glgB1 (HEK616_56450).
4) Starch => Maltodextrin. Starch + n H2O <=> (n+1) Maltodextrin (R11261, EC 3.2.1.68). Catalysed by isoamylase: HEK616_50170, HEK616_56320.
5) Maltodextrin <=> 1-alpha-D-[(1->4)-alpha-D-Glucosyl](n-1)-alpha-D-glucopyranoside (R01824, EC 5.4.99.15). Catalysed by (1->4)-alpha-D-glucan 1-alpha-D-glucosylmutase: HEK616_50190.
6) 1-alpha-D-[(1->4)-alpha-D-Glucosyl](n-1)-alpha-D-glucopyranoside => alpha,alpha-Trehalose. 1-alpha-D-[(1->4)-alpha-D-Glucosyl](n-1)-alpha-D-glucopyranoside + H2O <=> alpha,alpha-Trehalose + Maltodextrin (R11256, EC 3.2.1.141). Catalysed by maltooligosyltrehalose trehalohydrolase: HEK616_50240.

Further reactions:
  D-Glucose 1-phosphate => UDP-glucose. UTP + D-Glucose 1-phosphate <=> Diphosphate + UDP-glucose (R00289, EC 2.7.7.9). Catalysed by UTP--glucose-1-phosphate uridylyltransferase: HEK616_01320.
  Starch => D-Glucose 1-phosphate. Starch + Orthophosphate <=> Amylose + D-Glucose 1-phosphate (R02111, EC 2.4.1.1). Catalysed by 4-alpha-glucanotransferase: HEK616_07460; pullulanase: HEK616_12670.
  D-Glucose => D-Glucose 6-phosphate. ATP + D-Glucose <=> ADP + D-Glucose 6-phosphate (R00299, EC 2.7.1.2). Catalysed by glucokinase: HEK616_63700, glkA (HEK616_13700), HEK616_21730, HEK616_48490.
  D-Glucose 6-phosphate <=> D-Fructose 6-phosphate (R00771, EC 5.3.1.9). Catalysed by glucose-6-phosphate isomerase: pgi2 (HEK616_15660).
  UDP-glucose + D-Glucose 6-phosphate => alpha,alpha'-Trehalose 6-phosphate. UDP-glucose + alpha-D-Glucose 6-phosphate <=> UDP + alpha,alpha'-Trehalose 6-phosphate (R02737, EC 2.4.1.15). Catalysed by trehalose 6-phosphate synthase: HEK616_63630.
  alpha,alpha'-Trehalose 6-phosphate => alpha,alpha-Trehalose. alpha,alpha'-Trehalose 6-phosphate + H2O <=> alpha,alpha-Trehalose + Orthophosphate (R02778, EC 3.1.3.12). Catalysed by trehalose 6-phosphate phosphatase: HEK616_63670.
  alpha,alpha-Trehalose => alpha,alpha'-Trehalose 6-phosphate. alpha,alpha-Trehalose + Protein N(pi)-phospho-L-histidine <=> alpha,alpha'-Trehalose 6-phosphate + Protein histidine (R02780, EC 2.7.1.201). Catalysed by sugar PTS system EIIA component: HEK616_23750.
  alpha-Maltose 1-phosphate => Amylose. alpha-Maltose 1-phosphate + Amylose(n) <=> Orthophosphate + Amylose(n+2) (R09994, EC 2.4.99.16). Catalysed by starch synthase (maltosyl-transferring): glgE1 (HEK616_56420).
  Cellobiose => D-Glucose. Cellobiose + H2O <=> 2 D-Glucose (R00306, EC 3.2.1.21). Catalysed by beta-glucosidase: bglX (HEK616_26820); beta-glucosidase: HEK616_08770, HEK616_41570.
  6-Phospho-beta-D-glucosyl-(1,4)-D-glucose => D-Glucose 6-phosphate + D-Glucose. 6-Phospho-beta-D-glucosyl-(1,4)-D-glucose + H2O <=> D-Glucose + D-Glucose 6-phosphate (R00839, EC 3.2.1.86). Catalysed by 6-phospho-beta-glucosidase: HEK616_07370, HEK616_08680.
  Cellulose => Cellodextrin. Cellulose + H2O <=> Cellulose + Cellodextrin (R11307, EC 3.2.1.4). Catalysed by endoglucanase: HEK616_05130.
  Cellodextrin => Cellobiose + D-Glucose. Cellodextrin + (n-2) H2O <=> (n-2) D-Glucose + Cellobiose (R02887, EC 3.2.1.21). Catalysed by beta-glucosidase: bglX; beta-glucosidase: HEK616_08770, HEK616_41570.
  Cellodextrin <=> Cellobiose (R11308, EC 3.2.1.4). Catalysed by endoglucanase: HEK616_05130.
  Starch <=> Dextrin + Maltose (R02112, EC 3.2.1.1). Catalysed by alpha-amylase: HEK616_43920; maltose alpha-D-glucosyltransferase / alpha-amylase: HEK616_56430.
  Maltose => D-Glucose. Maltose + H2O <=> 2 D-Glucose (R00028, EC 3.2.1.20). Catalysed by alpha-glucosidase: HEK616_49980, HEK616_12560, HEK616_12610, HEK616_23710, HEK616_27640, malZ (HEK616_30490).
  Maltose <=> alpha,alpha-Trehalose (R01557, EC 5.4.99.16). Catalysed by maltose alpha-D-glucosyltransferase / alpha-amylase: HEK616_56430.
  Maltose => Maltose 6'-phosphate. Protein N(pi)-phospho-L-histidine + Maltose <=> Protein histidine + Maltose 6'-phosphate (R04111, EC 2.7.1.208). Catalysed by sugar PTS system EIIA component: HEK616_23750.
  Maltose => D-Glucose + Amylose. Amylose + n D-Glucose <=> n Maltose (R05196, EC 2.4.1.25). Catalysed by 4-alpha-glucanotransferase: HEK616_07460.
  Maltose => alpha-Maltose 1-phosphate. ATP + Maltose <=> ADP + alpha-Maltose 1-phosphate (R09945, EC 2.7.1.175). Catalysed by maltokinase: HEK616_56440.
  Maltodextrin => Maltose. Maltodextrin + H2O <=> Maltose (R11262, EC 3.2.1.1). Catalysed by alpha-amylase: HEK616_43920; maltose alpha-D-glucosyltransferase / alpha-amylase: HEK616_56430.
  Sucrose => D-Glucose + D-Fructose. Sucrose + H2O <=> D-Fructose + D-Glucose (R00801, EC 3.2.1.20). Catalysed by alpha-glucosidase: HEK616_49980, HEK616_12560, HEK616_12610, HEK616_23710, HEK616_27640, malZ.
  D-Fructose => D-Fructose 6-phosphate. ATP + D-Fructose <=> ADP + D-Fructose 6-phosphate (R00760, EC 2.7.1.4). Catalysed by fructokinase: HEK616_15490.
  Sucrose => Sucrose 6-phosphate. Sucrose + Protein N(pi)-phospho-L-histidine <=> Sucrose 6-phosphate + Protein histidine (R00811, EC 2.7.1.211). Catalysed by sucrose PTS system EIIBCA or EIIBC component: scrA (HEK616_63550).
  beta-D-Glucoside => D-Glucose. beta-D-Glucoside + H2O <=> D-Glucose + ROH (R03527, EC 3.2.1.21). Catalysed by beta-glucosidase: bglX; beta-glucosidase: HEK616_08770, HEK616_41570.

Compounds on the reference map, across all species:
UDP-glucose; D-Glucose; D-Fructose 6-phosphate; Sucrose; D-Glucose 6-phosphate; D-Fructose; D-Glucose 1-phosphate; Cellobiose; Maltose; Isomaltose; Starch; Dextran; GDP-glucose; ADP-glucose; CDP-glucose; beta-D-Glucose 1-phosphate; alpha,alpha'-Trehalose 6-phosphate; Amylose; Dextrin; Cellulose; beta-D-Glucoside; 1,3-beta-D-Glucan; Cyclomaltodextrin; alpha,alpha-Trehalose; alpha-D-Glucose 1,6-bisphosphate; Levanbiose; Cellodextrin; Maltodextrin; Sucrose 6'-phosphate; Maltose 6'-phosphate; (2,1-beta-D-Fructosyl)n; 6-Phospho-beta-D-glucosyl-(1,4)-D-glucose; 3-Ketosucrose; Levan; 1-alpha-D-[(1->4)-alpha-D-Glucosyl](n-1)-alpha-D-glucopyranoside; Sucrose 6-phosphate; alpha-Maltose 1-phosphate

Related pathways:
  Glycolysis / Gluconeogenesis; Amino sugar and nucleotide sugar metabolism
